Organism: Thalassovita taeanensis. Proteins placed by automatic annotation (unreviewed entries).

Sub-pathway: L-ornithine and urea from L-arginine
Step 1 of 1: arginase (EC 3.5.3.1). Genes: SAMN04488092_101176 (A0A1H8YWV4)
  L-arginine + H2O = urea + L-ornithine [RHEA:20569]

Pathway: urea cycle (nitrogen metabolism) in Thalassovita taeanensis.
